Organism: Zea mays
Source: MapMan bin assignment (PLAZA 5.0)

Genes assigned to this bin (2):
- LOC100284954 (uncharacterized LOC100284954)
- LOC103645956 (uncharacterized LOC103645956)

MapMan bin: Lipid metabolism > fatty acid biosynthesis > endoplasmic reticulum-localized fatty acid elongase (FAE) system > very long chain fatty acid elongation > catalytic protein (CER2)
Identifier: 5.1.6.2.1
Parent bin: Lipid metabolism > fatty acid biosynthesis > endoplasmic reticulum-localized fatty acid elongase (FAE) system > very long chain fatty acid elongation
